Translation factors in Zophobihabitans entericus IPMB12

Genome GCF_011745665.1 (Gammaproteobacteria); 11 of 21 orthologous groups present.

- SUI1, Translation initiation factor 1 (eIF-1/SUI1) (COG0023): IPMB12_RS03995 (WP_166915180.1, 108 aa)
- TufA, Translation elongation factor EF-Tu, a GTPase (COG0050): IPMB12_RS03465 (WP_166914980.1, 394 aa)
- Pth, Peptidyl-tRNA hydrolase (COG0193; EC 3.1.1.29): IPMB12_RS05130 (WP_166915581.1, 195 aa)
  an N-acyl-L-alpha-aminoacyl-tRNA + H2O = an N-acyl-L-amino acid + a tRNA + H(+)
- PrfA, Protein chain release factor RF1 (COG0216): IPMB12_RS10655 (WP_166917403.1, 360 aa)
- Efp, Translation elongation factor P (EF-P)/translation initiation factor 5A (eIF-5A) (COG0231): IPMB12_RS01160 (WP_166914128.1, 188 aa), IPMB12_RS07770 (WP_166916551.1, 190 aa)
- Tsf, Translation elongation factor EF-Ts (COG0264): IPMB12_RS01525 (WP_166914265.1, 285 aa)
- InfC, Translation initiation factor IF-3 (COG0290): IPMB12_RS05380 (WP_267313356.1, 165 aa)
- FusA, Translation elongation factor EF-G, a GTPase (COG0480): IPMB12_RS03515 (WP_166914997.1, 700 aa)
- InfB, Translation initiation factor IF-2, a GTPase (COG0532): IPMB12_RS11435 (WP_166917546.1, 892 aa)
- PrfB, Protein chain release factor PrfB (COG1186): IPMB12_RS01050 (WP_208293566.1, 342 aa)
- PrfC, Peptide chain release factor RF-3 (COG4108): IPMB12_RS03135 (WP_166914869.1, 530 aa)
Not found in this genome: InfA (COG0361), SUI2 (COG1093), GCD2 (COG1184), eRF1 (COG1503), GCD7 (COG1601), TIF6 (COG1976), EFB1 (COG2092), SelB (COG3276), TEF1 (COG5256), GCD11 (COG5257)
